EMBL GEMs Gillisia limnaea DSM 15749: Arginine and proline metabolism
Organism: Gillisia limnaea DSM 15749
27 reactions and 27 genes.
The model file names no subsystems; reactions are grouped by the subsystem or pathway that their identifiers have in BiGG, VMH, KEGG or MetaCyc, so a group may be only a fragment of its pathway.

- N2-Acetyl-L-ornithine + H2O → Acetate + Ornithine in the cytosol. Acetylornithine deacetylase (EC 3.5.1.16), encoded by WP_006987633.1.
- Carbamoyl phosphate + Ornithine ⇌ L-Citrulline + H+ + Phosphate in the cytosol. Ornithine carbamoyltransferase (EC 2.1.3.3), encoded by WP_006987635.1.
- L-Aspartate + ATP + L-Citrulline → AMP + N(omega)-(L-Arginino)succinate + H+ + Diphosphate in the cytosol. Argininosuccinate synthase (EC 6.3.4.5), encoded by WP_006987639.1.
- N(omega)-(L-Arginino)succinate ⇌ L-Arginine + Fumarate in the cytosol. Argininosuccinate lyase (EC 4.3.2.1), encoded by WP_006987632.1.
- L-Arginine + H+ → Agmatine + CO2 in the cytosol. Arginine decarboxylase (EC 4.1.1.19), encoded by WP_006987362.1 or WP_006988749.1.
- Agmatine + H2O → Putrescine + Urea in the cytosol. Agmatinase (EC 3.5.3.11), encoded by WP_006988750.1.
- 2-Oxoglutarate + Putrescine → 4-Aminobutanal + L-Glutamate in the cytosol. Putrescine Transaminase (EC 2.6.1.82), encoded by WP_006987317.1 or WP_006987365.1.
- 4-Aminobutanal + H2O + NAD+ → 4-Aminobutanoate + 2 H+ + NADH in the cytosol. Aminobutyraldehyde dehydrogenase (EC 1.2.1.3), encoded by WP_006990301.1.
- 4-Aminobutanoate + 2-Oxoglutarate → L-Glutamate + Succinic semialdehyde in the cytosol. 4-aminobutyrate transaminase (EC 2.6.1.19), encoded by WP_006987365.1.
- Acetyl-CoA + L-Glutamate → N-Acetyl-L-glutamate + CoA + H+ in the cytosol. N-acetylglutamate synthase (EC 2.3.1.1), no gene assigned.
- N-Acetyl-L-glutamate + ATP → N-Acetyl-L-glutamyl 5-phosphate + ADP in the cytosol. Acetylglutamate kinase (EC 2.7.2.8), encoded by WP_006987634.1.
- N-Acetyl-L-glutamate 5-semialdehyde + NADP+ + Phosphate ⇌ N-Acetyl-L-glutamyl 5-phosphate + H+ + NADPH in the cytosol. N-acetyl-g-glutamyl-phosphate reductase (EC 1.2.1.38), encoded by WP_006987638.1.
- N2-Acetyl-L-ornithine + 2-Oxoglutarate ⇌ N-Acetyl-L-glutamate 5-semialdehyde + L-Glutamate in the cytosol. Acetylornithine transaminase (EC 2.6.1.11), encoded by WP_006987317.1 or WP_006987636.1.
- N-Acetyl-L-glutamate 5-semialdehyde + H2O → Acetate + L-Glutamate 5-semialdehyde in the cytosol. N-acetylornithine deacetylase, encoded by WP_006987633.1.
- L-Glutamate 5-semialdehyde → 1-Pyrroline-5-carboxylate + H+ + H2O in the cytosol. L-glutamate 5-semialdehyde dehydratase (spontaneous), spontaneous (no gene).
- 1-Pyrroline-5-carboxylate + 2 H2O + NAD+ → L-Glutamate + H+ + NADH in the cytosol. 1-pyrroline-5-carboxylate dehydrogenase (EC 1.5.1.12), encoded by WP_006988305.1 or WP_040506345.1.
- ATP + L-Glutamate → ADP + L-Glutamate 5-phosphate in the cytosol. Glutamate 5-kinase (EC 2.7.2.11), encoded by WP_040506326.1.
- L-Glutamate 5-phosphate + H+ + NADPH → L-Glutamate 5-semialdehyde + NADP+ + Phosphate in the cytosol. Glutamate-5-semialdehyde dehydrogenase (EC 1.2.1.41), encoded by WP_006987389.1.
- 1-Pyrroline-5-carboxylate + 2 H+ + NADPH → NADP+ + L-Proline in the cytosol. Pyrroline-5-carboxylate reductase (EC 1.5.1.2), encoded by WP_006987387.1 or WP_006987637.1.
- FAD + L-Proline → 1-Pyrroline-5-carboxylate + FADH2 + H+ in the cytosol. Proline dehydrogenase (EC 1.5.99.8), encoded by WP_040506345.1.
- 1-Pyrroline-5-carboxylate + 2 H+ + NADH → NAD+ + L-Proline in the cytosol. Pyrroline-5-carboxylate reductase(nadh) (EC 1.5.99.8), encoded by WP_006987387.1 or WP_006987637.1.
- H2O + NAD+ + Succinic semialdehyde → 2 H+ + NADH + Succinate in the cytosol. Succinate-semialdehyde dehydrogenase (NAD) (EC 1.2.1.24), encoded by WP_006987359.1 or WP_006987831.1.
- H2O + NADP+ + Succinic semialdehyde → 2 H+ + NADPH + Succinate in the cytosol. Succinate-semialdehyde dehydrogenase (NADP) (EC 1.2.1.79), encoded by WP_006987126.1 or WP_006987359.1 or WP_006987831.1.
- 2-Oxoglutarate + Ornithine → L-Glutamate + L-Glutamate 5-semialdehyde in the cytosol. Ornithine transaminase (EC 2.6.1.13), encoded by WP_006987317.1 or WP_006990260.1.
- H2O + L-Prolinylglycine → Glycine + L-Proline in the cytosol. Aminopeptidase (pro-gly), encoded by WP_006987304.1 or WP_006989702.1.
- L-Arginine + H+ → Agmatine + CO2 in the periplasm. Arginine decarboxylase (EC 4.1.1.19), encoded by WP_006988749.1.
- 2 ATP + L-Glutamine + H2O + Bicarbonate → 2 ADP + Carbamoyl phosphate + L-Glutamate + 2 H+ + Phosphate in the cytosol. Carbamoyl-phosphate synthase (glutamine-hydrolysing) (EC 6.3.5.5), encoded by WP_006988522.1 or WP_006990418.1 or (WP_006988522.1 and WP_006990418.1).